Organism: Paenibacillus oryzae. Proteins placed by automatic annotation (unreviewed entries).

Sub-pathway: CoA from (R)-pantothenate
Step 1 of 5: pantothenate kinase (EC 2.7.1.33). Genes: coaX (A7K91_21435, A0A1A5YS43)
  (R)-pantothenate + ATP = (R)-4'-phosphopantothenate + ADP + H(+) [RHEA:16373]
Step 3 of 5: phosphopantothenoylcysteine decarboxylase (EC 4.1.1.36); phosphopantothenate--cysteine ligase (CTP) (EC 6.3.2.5). Genes: coaBC (A7K91_04640, A0A1A5YH29)
  N-[(R)-4-phosphopantothenoyl]-L-cysteine + H(+) = (R)-4'-phosphopantetheine + CO2 [RHEA:16793]
  (R)-4'-phosphopantothenate + L-cysteine + CTP = N-[(R)-4-phosphopantothenoyl]-L-cysteine + CMP + diphosphate + H(+) [RHEA:19397]
Step 4 of 5: pantetheine-phosphate adenylyltransferase (EC 2.7.7.3). Genes: coaD (A7K91_15665, A0A1A5YB89)
  (R)-4'-phosphopantetheine + ATP + H(+) = 3'-dephospho-CoA + diphosphate [RHEA:19801]
Step 5 of 5: dephospho-CoA kinase (EC 2.7.1.24). Genes: coaE (A7K91_03270, A0A1A5YM77)
  3'-dephospho-CoA + ATP = ADP + CoA + H(+) [RHEA:18245]

Pathway: coenzyme A biosynthesis (cofactor biosynthesis) in Paenibacillus oryzae.
